# Manes.15G031500 targets

Organism: Manihot esculenta
Source: PlantRegMap
Method: promoter motif matches that lie in conserved elements or pass the FunTFBS conservation filter

Targets with a functional binding site (FunTFBS) (36):
Manes.01G085700, Manes.01G233000, Manes.02G098100, Manes.02G123500, Manes.02G173800, Manes.03G030400, Manes.03G086800, Manes.05G140100, Manes.06G081700, Manes.06G147900, Manes.07G005400, Manes.07G019900, Manes.07G061500, Manes.07G068700, Manes.07G137800, Manes.07G137900, Manes.08G100500, Manes.08G109200, Manes.08G126800, Manes.09G122600, Manes.09G124100, Manes.11G007200, Manes.11G023100, Manes.11G053800, Manes.11G085100,
Manes.11G099800, Manes.11G102000, Manes.12G000900, Manes.12G117300, Manes.13G020900, Manes.13G026100, Manes.14G037100, Manes.14G088100, Manes.16G001800, Manes.16G077400, Manes.S027200

Targets with a motif in a conserved element (62):
Manes.01G012200, Manes.01G016600, Manes.01G019400, Manes.01G075100, Manes.01G131000, Manes.01G225700, Manes.01G225800, Manes.01G235300, Manes.01G247400, Manes.01G258100, Manes.01G268300, Manes.01G269900, Manes.02G012100, Manes.02G089300, Manes.02G166800, Manes.03G122900, Manes.03G171000, Manes.03G177100, Manes.04G051900, Manes.04G100600, Manes.04G166200, Manes.05G001300, Manes.05G099200, Manes.05G099700, Manes.05G126000,
Manes.05G169000, Manes.05G184700, Manes.06G080900, Manes.07G134200, Manes.08G084300, Manes.08G163100, Manes.08G164200, Manes.09G046800, Manes.09G053600, Manes.09G124200, Manes.09G166800, Manes.10G009800, Manes.10G049200, Manes.10G092200, Manes.11G085900, Manes.11G086000, Manes.11G131000, Manes.11G136200, Manes.12G029700, Manes.14G065100, Manes.14G089000, Manes.14G089400, Manes.14G126600, Manes.14G171600, Manes.15G034500,
Manes.15G087600, Manes.15G155600, Manes.16G064600, Manes.16G071000, Manes.16G081700, Manes.16G084100, Manes.17G057800, Manes.17G108100, Manes.18G001200, Manes.18G036900, Manes.18G058000, Manes.S008000
